Organism: Leptospira kanakyensis. Proteins placed by automatic annotation (unreviewed entries).

Sub-pathway: CoA from (R)-pantothenate
Step 1 of 5: pantothenate kinase (EC 2.7.1.33). Genes: coaX (EHQ18_10735, A0A6N4PXX0)
  (R)-pantothenate + ATP = (R)-4'-phosphopantothenate + ADP + H(+) [RHEA:16373]
Step 4 of 5: pantetheine-phosphate adenylyltransferase (EC 2.7.7.3). Genes: coaD (EHQ18_12215, A0A6N4QDK8)
  (R)-4'-phosphopantetheine + ATP + H(+) = 3'-dephospho-CoA + diphosphate [RHEA:19801]
Step 5 of 5: dephospho-CoA kinase (EC 2.7.1.24). Genes: coaE (EHQ18_06290, A0A6N4QJK7)
  3'-dephospho-CoA + ATP = ADP + CoA + H(+) [RHEA:18245]

Pathway: coenzyme A biosynthesis (cofactor biosynthesis) in Leptospira kanakyensis.
